Organism: Zea mays Tzi8
Source: MaizeGDB_E2P2_Tzi8 E2P2 pathway table (computationally predicted pathway/genome database)

Reactions in order:
1. thiamine + ATP => H+ + thiamine diphosphate + AMP (EC 2.7.6.2)
   enzyme: thiamine diphosphokinase, encoded by Zm00042ab135370, Zm00042ab146780, Zm00042ab298750, Zm00042ab324570, Zm00042ab458180

Genes (5): Zm00042ab135370, Zm00042ab146780, Zm00042ab298750, Zm00042ab324570, Zm00042ab458180

This is the pathway thiamine salvage III

Identifier: PWY-6898
Synonyms: thiamin salvage III
Pathway class: Thiamine Diphosphate Salvage
Evidence in the reference record: computational
